A KEGG organism pathway
Organism: Chryseobacterium gotjawalense (Prokaryotes > Bacteria > Bacteroidota > Chryseobacterium)
The steps and any description are KEGG's general ones. This genome's genes are matched to them by orthology.

## Reaction sequence 1 (genes listed for only part of it)
1. Chorismate <=> Isochorismate (R01717, EC 5.4.4.2). Catalysed by isochorismate synthase: QGN23_06550.
2. Isochorismate => 2-Succinyl-5-enolpyruvyl-6-hydroxy-3-cyclohexene-1-carboxylate. Isochorismate + 2-Oxoglutarate <=> 2-Succinyl-5-enolpyruvyl-6-hydroxy-3-cyclohexene-1-carboxylate + CO2 (R08165, EC 2.2.1.9). Catalysed by 2-succinyl-5-enolpyruvyl-6-hydroxy-3-cyclohexene-1-carboxylate synthase: menD (QGN23_10625).
3. 2-Succinyl-5-enolpyruvyl-6-hydroxy-3-cyclohexene-1-carboxylate => (1R,6R)-6-Hydroxy-2-succinylcyclohexa-2,4-diene-1-carboxylate. Reaction R08166. No gene is listed for this step.
4. (1R,6R)-6-Hydroxy-2-succinylcyclohexa-2,4-diene-1-carboxylate => 2-Succinylbenzoate. 2-Succinylbenzoate + H2O <=> (1R,6R)-6-Hydroxy-2-succinylcyclohexa-2,4-diene-1-carboxylate (R04031, EC 4.2.1.113). Catalysed by o-succinylbenzoate synthase: QGN23_06970.
5. 2-Succinylbenzoate => 2-Succinylbenzoyl-CoA. ATP + 2-Succinylbenzoate + CoA <=> AMP + Diphosphate + 2-Succinylbenzoyl-CoA (R04030, EC 6.2.1.26). Catalysed by o-succinylbenzoate---CoA ligase: QGN23_11455.
6. 2-Succinylbenzoyl-CoA <=> 1,4-Dihydroxy-2-naphthoyl-CoA. 2-Succinylbenzoyl-CoA <=> 1,4-Dihydroxy-2-naphthoyl-CoA + H2O (R07263, EC 4.1.3.36). Catalysed by naphthoate synthase: QGN23_02190.
7. 1,4-Dihydroxy-2-naphthoyl-CoA => 1,4-Dihydroxy-2-naphthoate. 1,4-Dihydroxy-2-naphthoyl-CoA + H2O <=> 1,4-Dihydroxy-2-naphthoate + CoA (R07262, EC 3.1.2.28). Catalysed by 1,4-dihydroxy-2-naphthoyl-CoA hydrolase: QGN23_06555.
8. 1,4-Dihydroxy-2-naphthoate + all-trans-Polyprenyl diphosphate => Demethylmenaquinol. all-trans-Polyprenyl diphosphate + 1,4-Dihydroxy-2-naphthoate <=> Demethylmenaquinol + Diphosphate + CO2 (R10757, EC 2.5.1.74). Catalysed by 1,4-dihydroxy-2-naphthoate polyprenyltransferase: menA (QGN23_02195).
9. Demethylmenaquinol => Menaquinol. Demethylmenaquinol + S-Adenosyl-L-methionine <=> Menaquinol + S-Adenosyl-L-homocysteine (R09736, EC 2.1.1.163). Catalysed by demethylmenaquinone methyltransferase / 2-methoxy-6-polyprenyl-1,4-benzoquinol methylase: ubiE (QGN23_14000).

## Further reactions
- 2-Methoxy-6-all-trans-polyprenyl-1,4-benzoquinol => 5-Methoxy-2-methyl-3-(all-trans-polyprenyl)benzene-1,4-diol. S-Adenosyl-L-methionine + 2-Methoxy-6-all-trans-polyprenyl-1,4-benzoquinol <=> S-Adenosyl-L-homocysteine + 5-Methoxy-2-methyl-3-(all-trans-polyprenyl)benzene-1,4-diol (R09737, EC 2.1.1.201). Catalysed by demethylmenaquinone methyltransferase / 2-methoxy-6-polyprenyl-1,4-benzoquinol methylase: ubiE.
- 3-(4-Hydroxyphenyl)pyruvate => Homogentisate. 3-(4-Hydroxyphenyl)pyruvate + Oxygen <=> Homogentisate + CO2 (R02521, EC 1.13.11.27). Catalysed by 4-hydroxyphenylpyruvate dioxygenase: hppD (QGN23_07475).
- 2-Polyprenyl-6-methoxy-1,4-benzoquinone + S-Adenosyl-L-methionine <=> 2-Polyprenyl-3-methyl-6-methoxy-1,4-benzoquinone + S-Adenosyl-L-homocysteine (R08774). Catalysed by demethylmenaquinone methyltransferase / 2-methoxy-6-polyprenyl-1,4-benzoquinol methylase: ubiE.

Name of this pathway: Ubiquinone and other terpenoid-quinone biosynthesis - Chryseobacterium gotjawalense
KEGG pathway chrc00130
Class: Metabolism > Metabolism of cofactors and vitamins

Ubiquinone (UQ), also called coenzyme Q, and plastoquinone (PQ) are electron carriers in oxidative phosphorylation and photosynthesis, respectively. The quinoid nucleus of ubiquinone is derived from the shikimate pathway; 4-hydroxybenzoate is directly formed from chorismate in bacteria, while it can be formed from either chorismate or tyrosine in yeast. The following biosynthesis of terpenoid moiety involves reactions of prenylation, decarboxylation, and three hydroxylations alternating with three methylations. The order of these reactions are somewhat different between bacteria and yeast. Phylloquinone (vitamin K1), menaquinone (vitamin K2), and tocopherol (vitamin E) are fat-soluble vitamins. Phylloquinone is a compound present in all photosynthetic plants serving as a cofactor for photosystem I-mediated electron transport. Menaquinone is an obligatory component of the electron-transfer pathway in bacteria.
